MapMan bin: RNA processing > RNA modification > thiolation > CTU1-URM1 pathway > CTU1-CTU2 tRNA thiouridylase complex > component CTU2
Species: Coffea canephora
Database: MapMan bin assignment (PLAZA 5.0)
Identifier: 16.5.5.1.4.2
Parent bin: RNA processing > RNA modification > thiolation > CTU1-URM1 pathway > CTU1-CTU2 tRNA thiouridylase complex

Genes assigned to this bin (2):
- Cc06_g12380
- Cc06_g17560
